# Tyrosine metabolism - Baudoinia panamericana
KEGG pathway bcom00350
Organism: Baudoinia panamericana (Eukaryotes > Fungi > Ascomycetes > Dothideomycetes)
Projected from a reference pathway through KEGG orthologs, so not all of it need apply to this organism.
Only part of this genome's gene assignments is listed here.
Class: Metabolism > Amino acid metabolism

## Tyrosine degradation, tyrosine => homogentisate (module M00044, complete in this genome)
1. L-Tyrosine <=> 3-(4-Hydroxyphenyl)pyruvate. L-Tyrosine + 2-Oxoglutarate <=> 3-(4-Hydroxyphenyl)pyruvate + L-Glutamate (R00734, EC 2.6.1.1, 2.6.1.5, 2.6.1.57, 2.6.1.9). Catalysed by histidinol-phosphate aminotransferase: BAUCODRAFT_28993; aromatic amino acid aminotransferase I / 2-aminoadipate transaminase: BAUCODRAFT_578314; aspartate aminotransferase, cytoplasmic: BAUCODRAFT_26640; aspartate aminotransferase, mitochondrial: BAUCODRAFT_33868.
2. 3-(4-Hydroxyphenyl)pyruvate => Homogentisate. 3-(4-Hydroxyphenyl)pyruvate + Oxygen <=> Homogentisate + CO2 (R02521, EC 1.13.11.27). Catalysed by 4-hydroxyphenylpyruvate dioxygenase: BAUCODRAFT_152993.
3. Homogentisate => 4-Maleylacetoacetate. Homogentisate + Oxygen <=> 4-Maleylacetoacetate (R02519, EC 1.13.11.5). Catalysed by homogentisate 1,2-dioxygenase: BAUCODRAFT_172492, BAUCODRAFT_188715, BAUCODRAFT_72326.
4. 4-Maleylacetoacetate <=> 4-Fumarylacetoacetate (R03181, EC 5.2.1.2). Catalysed by maleylacetoacetate isomerase: BAUCODRAFT_172153.
5. 4-Fumarylacetoacetate => Acetoacetate + Fumarate. Acetoacetate + Fumarate <=> 4-Fumarylacetoacetate + H2O (R01364, EC 3.7.1.2). Catalysed by fumarylacetoacetase: BAUCODRAFT_188719, BAUCODRAFT_527281, BAUCODRAFT_543794, BAUCODRAFT_546940, BAUCODRAFT_60763, BAUCODRAFT_63654.

## Catecholamine biosynthesis, tyrosine => dopamine => noradrenaline => adrenaline (module M00042, partly present)
1. L-Tyrosine => 3,4-Dihydroxy-L-phenylalanine. L-Tyrosine + Oxygen <=> 3,4-Dihydroxy-L-phenylalanine + H2O (R00731, EC 1.14.18.1). Catalysed by tyrosinase: BAUCODRAFT_109268, BAUCODRAFT_139295, BAUCODRAFT_29922, BAUCODRAFT_36350, BAUCODRAFT_68232.
2. 3,4-Dihydroxy-L-phenylalanine => Dopamine. 3,4-Dihydroxy-L-phenylalanine <=> Dopamine + CO2 (R02080, EC 4.1.1.28). Catalysed by aromatic-L-amino-acid/L-tryptophan decarboxylase: BAUCODRAFT_32187.
3. Dopamine => L-Noradrenaline. Reaction R02535.
4. L-Noradrenaline => L-Adrenaline. Reaction R02533.

## Further reactions
- 3,4-Dihydroxyphenylacetate => Homovanillate. S-Adenosyl-L-methionine + 3,4-Dihydroxyphenylacetate <=> S-Adenosyl-L-homocysteine + Homovanillate (R03304, EC 2.1.1.6). Catalysed by catechol O-methyltransferase: BAUCODRAFT_80013.
- 5,6-Dihydroxyindole => Indole-5,6-quinone. 2 5,6-Dihydroxyindole + Oxygen <=> 2 Indole-5,6-quinone + 2 H2O (R04884, EC 1.14.18.1). Catalysed by tyrosinase: BAUCODRAFT_109268, BAUCODRAFT_139295, BAUCODRAFT_29922, BAUCODRAFT_36350, BAUCODRAFT_68232.
- L-Tyrosine => Tyramine. L-Tyrosine <=> Tyramine + CO2 (R00736, EC 4.1.1.28). Catalysed by aromatic-L-amino-acid/L-tryptophan decarboxylase: BAUCODRAFT_32187.
- Tyramine => 4-Hydroxyphenylacetaldehyde. Tyramine + H2O + Oxygen <=> 4-Hydroxyphenylacetaldehyde + Ammonia + Hydrogen peroxide (R02382, EC 1.4.3.21). Catalysed by primary-amine oxidase: BAUCODRAFT_576846, BAUCODRAFT_59376, BAUCODRAFT_69041.
- L-Tyrosine => Dopaquinone. 3,4-Dihydroxy-L-phenylalanine + L-Tyrosine + Oxygen <=> Dopaquinone + 3,4-Dihydroxy-L-phenylalanine + H2O (R02078, EC 1.14.18.1). Catalysed by tyrosinase: BAUCODRAFT_109268, BAUCODRAFT_139295, BAUCODRAFT_29922, BAUCODRAFT_36350, BAUCODRAFT_68232.
- 2,4-Dihydroxyhept-2-enedioate => Succinate semialdehyde. Succinate semialdehyde + Pyruvate <=> 2,4-Dihydroxyhept-2-enedioate (R01647, EC 4.1.2.52). Catalysed by 4-hydroxy-2-oxoheptanedioate aldolase: BAUCODRAFT_198426.
- Succinate semialdehyde => Succinate. Succinate semialdehyde + NAD+ + H2O <=> Succinate + NADH + H+ (R00713, EC 1.2.1.16). Catalysed by succinate-semialdehyde dehydrogenase / glutarate-semialdehyde dehydrogenase: BAUCODRAFT_146014, BAUCODRAFT_73540.
- Succinate semialdehyde => Succinate. Succinate semialdehyde + NADP+ + H2O <=> Succinate + NADPH + H+ (R00714, EC 1.2.1.16, 1.2.1.79). Catalysed by succinate-semialdehyde dehydrogenase / glutarate-semialdehyde dehydrogenase: BAUCODRAFT_146014, BAUCODRAFT_73540.
- Dopamine => 3,4-Dihydroxyphenylacetaldehyde. Dopamine + H2O + Oxygen <=> 3,4-Dihydroxyphenylacetaldehyde + Ammonia + Hydrogen peroxide (R04300, EC 1.4.3.21). Catalysed by primary-amine oxidase: BAUCODRAFT_576846, BAUCODRAFT_59376, BAUCODRAFT_69041.
- Dopamine => 3-Methoxytyramine. S-Adenosyl-L-methionine + Dopamine <=> S-Adenosyl-L-homocysteine + 3-Methoxytyramine (R04301, EC 2.1.1.6). Catalysed by catechol O-methyltransferase: BAUCODRAFT_80013.
- 3,4-Dihydroxymandelate <=> 3-Methoxy-4-hydroxymandelate. S-Adenosyl-L-methionine + 3,4-Dihydroxymandelate <=> S-Adenosyl-L-homocysteine + 3-Methoxy-4-hydroxymandelate (R04887, EC 2.1.1.6). Catalysed by catechol O-methyltransferase: BAUCODRAFT_80013.
- L-Noradrenaline => L-Normetanephrine. S-Adenosyl-L-methionine + L-Noradrenaline <=> S-Adenosyl-L-homocysteine + L-Normetanephrine (R02534, EC 2.1.1.6). Catalysed by catechol O-methyltransferase: BAUCODRAFT_80013.
- L-Adrenaline => L-Metanephrine. S-Adenosyl-L-methionine + L-Adrenaline <=> S-Adenosyl-L-homocysteine + L-Metanephrine (R02920, EC 2.1.1.6). Catalysed by catechol O-methyltransferase: BAUCODRAFT_80013.
- 3,4-Dihydroxyphenylethyleneglycol <=> 3,4-Dihydroxymandelaldehyde. 3,4-Dihydroxyphenylethyleneglycol + NAD+ <=> 3,4-Dihydroxymandelaldehyde + NADH + H+ (R04880, EC 1.1.1.1). Catalysed by S-(hydroxymethyl)glutathione dehydrogenase / alcohol dehydrogenase: BAUCODRAFT_64619; alcohol dehydrogenase, propanol-preferring: BAUCODRAFT_118885, BAUCODRAFT_128317, BAUCODRAFT_410661, BAUCODRAFT_491924, BAUCODRAFT_71132, BAUCODRAFT_72967.
- 3,4-Dihydroxyphenylethyleneglycol => 3-Methoxy-4-hydroxyphenylethyleneglycol. S-Adenosyl-L-methionine + 3,4-Dihydroxyphenylethyleneglycol <=> S-Adenosyl-L-homocysteine + 3-Methoxy-4-hydroxyphenylethyleneglycol (R04881, EC 2.1.1.6). Catalysed by catechol O-methyltransferase: BAUCODRAFT_80013.

## Modules complete in this genome
- Tyrosine degradation, tyrosine => homogentisate (M00044)
